F511_08187 targets
Dorcoceras hygrometricum, PlantRegMap

Method: promoter motif matches that lie in conserved elements or pass the FunTFBS conservation filter

Targets with a functional binding site (FunTFBS) (5):
F511_09908, F511_20401, F511_34029, F511_41608, F511_41848

Targets with a motif in a conserved element (28):
F511_00168, F511_01604, F511_02453, F511_03092, F511_03152, F511_06093, F511_06124, F511_06342, F511_12425, F511_14051, F511_14213, F511_15957, F511_16672, F511_18198, F511_18318, F511_19523, F511_21208, F511_21209, F511_25448, F511_26958, F511_27103, F511_27159, F511_27254, F511_28177, F511_31694,
F511_32683, F511_34987, F511_35729
